Organism: Blastococcus tunisiensis. Proteins placed by automatic annotation (unreviewed entries).

Sub-pathway: GDP-L-fucose from GDP-alpha-D-mannose
Step 2 of 2: GDP-L-fucose synthase (EC 1.1.1.271). Genes: fcl (SAMN05216574_101393, A0A1I1WP39)
  GDP-beta-L-fucose + NADP(+) = GDP-4-dehydro-alpha-D-rhamnose + NADPH + H(+) [RHEA:18885]

Pathway: GDP-L-fucose biosynthesis via de novo pathway (nucleotide-sugar biosynthesis) in Blastococcus tunisiensis.
